IMP biosynthesis via salvage pathway in Cathartes aura

Class: Purine metabolism. Proteins placed by automatic annotation (unreviewed entries).

Other members. Genes: N323_05684 (A0A091L8W1)
